Organism: Salicibibacter cibarius. Proteins placed by automatic annotation (unreviewed entries).

Sub-pathway: CO(2) and NH(3) from carbamoyl phosphate
Step 1 of 1: carbamate kinase (EC 2.7.2.2). Genes: arcC (HUG15_17645, A0A7T6Z5D9)
  hydrogencarbonate + NH4(+) + ATP = carbamoyl phosphate + ADP + H2O + H(+) [RHEA:10152]

Pathway: carbamoyl phosphate degradation (metabolic intermediate metabolism) in Salicibibacter cibarius.
